Chorismate biosynthesis in Leptospirillum ferriphilum YSK

Class: Metabolic intermediate biosynthesis. Proteins placed by automatic annotation (unreviewed entries).

Sub-pathway: chorismate from D-erythrose 4-phosphate and phosphoenolpyruvate
Step 2 of 7: 3-dehydroquinate synthase (EC 4.2.3.4). Genes: aroB (Y981_05280, A0A059XYM6)
  7-phospho-2-dehydro-3-deoxy-D-arabino-heptonate = 3-dehydroquinate + phosphate [RHEA:21968]
Step 3 of 7: 3-dehydroquinate dehydratase (EC 4.2.1.10). Genes: aroQ (Y981_07580, A0A059XV05)
  3-dehydroquinate = 3-dehydroshikimate + H2O [RHEA:21096]
Step 4 of 7: shikimate dehydrogenase (NADP(+)) (EC 1.1.1.25). Genes: aroE (Y981_04745, A0A059XSN4)
  shikimate + NADP(+) = 3-dehydroshikimate + NADPH + H(+) [RHEA:17737]
Step 5 of 7: shikimate kinase (EC 2.7.1.71). Genes: aroK (Y981_05275, A0A059XTK5)
  shikimate + ATP = 3-phosphoshikimate + ADP + H(+) [RHEA:13121]
Step 6 of 7: 3-phosphoshikimate 1-carboxyvinyltransferase (EC 2.5.1.19). Genes: aroA (Y981_07180, A0A059XU39)
  3-phosphoshikimate + phosphoenolpyruvate = 5-O-(1-carboxyvinyl)-3-phosphoshikimate + phosphate [RHEA:21256]
Step 7 of 7: chorismate synthase (EC 4.2.3.5). Genes: aroC (Y981_05270, A0A059XPB0)
  5-O-(1-carboxyvinyl)-3-phosphoshikimate = chorismate + phosphate [RHEA:21020]
